A KEGG organism pathway
Organism: Syntrophotalea carbinolica (Prokaryotes > Bacteria > Thermodesulfobacteriota > Syntrophotalea)
Genes are placed on KEGG's reference pathway by orthology. The organism may not use every step.

Interactions and regulation (reference wiring, genes placed by orthology)
beta-Lactam antibiotics inhibits mrcA, mrdA, ftsI and the complex of acrA/Pcar_2243 [acrA] + Pcar_2126 [tolC].

Genes
Pcar_1318: glycoside hydrolase, putative [K01207; EC 3.2.1.52]
acrA (Pcar_0287): membrane fusion protein, multidrug efflux system [K03585]
Pcar_2243: membrane fusion protein, multidrug efflux system [K03585]
ftsI (Pcar_2208): peptidoglycan transglycosylase and transpeptidase FtsI [K03587; EC 3.4.16.4]
mrcA (Pcar_0010): peptidoglycan transglycosylase and transpeptidase MrcA [K05366; EC 2.4.99.28, 3.4.16.4]
mrdA (Pcar_1046): peptidoglycan transpeptidase [K05515; EC 3.4.16.4]
Pcar_2126: efflux pump, RND family, outer membrane protein [K12340]

Name of this pathway: beta-Lactam resistance - Syntrophotalea carbinolica
KEGG pathway pca01501
Class: Human Diseases > Drug resistance: antimicrobial
